HB25 targets
Arabidopsis thaliana, PlantRegMap

Transcription factor gene: AT5G65410

Targets with a motif in open or footprinted chromatin (148):
ABCG2, ABCI15, ACT3, AFB4, AGP16, APS4, AT1G02290, AT1G02300, AT1G02965, AT1G08180, AT1G09800, AT1G10040, AT1G10050, AT1G14010, AT1G14020, AT1G17820, AT1G18390, AT1G19450, AT1G23030, AT1G24145, AT1G29760, AT1G30660, AT1G31790, AT1G33810, AT1G48640,
AT1G53210, AT1G67000, AT1G68580, AT2G20410, AT2G24550, AT2G25310, AT2G33550, AT2G37540, AT2G38070, AT2G38250, AT2G38480, AT2G40815, AT3G01326, AT3G02770, AT3G04930, AT3G13930, AT3G16175, AT3G16850, AT3G17250, AT3G47000, AT3G48490, AT3G48760, AT3G49810, AT3G53740, AT3G59290,
AT3G59660, AT3G63390, AT3G63400, AT4G00893, AT4G00895, AT4G16050, AT4G18030, AT4G20250, AT4G30490, AT4G33150, AT4G34360, AT4G38950, AT4G39900, AT4G39955, AT4G40065, AT5G03500, AT5G03610, AT5G05320, AT5G05640, AT5G06670, AT5G11560, AT5G13900, AT5G16160, AT5G16680, AT5G19590,
AT5G24580, AT5G38040, AT5G39581, AT5G40190, AT5G40340, AT5G40847, AT5G41450, AT5G44680, AT5G45430, AT5G51400, AT5G52550, AT5G52552, AT5G53090, AT5G54580, AT5G57290, AT5G58930, AT5G64401, AT5G67610, ATH9, AtLEA4-1, BGLU45, BOB1, CLE17, cwINV6, CYP97A3,
DEG9, EDR2, ELO1, FAMT, FBS4, FdC2, FOA1, GAPC2, GASA5, GAUT13, GLR3.4, GRF9, HUB2, HWI1, MAC3A, maMYB, MAP18, MYB51, NAC069, Nek7, OXA1L, PCAP1, PDE135, PFK1, PFK6,
PGL34, PLP1, RABG3E, RAD23D, RECQSIM, RLK, RP1, RPC14, RSH3, SC3, SCY1, SHM4, SPL7, STT3B, TIM10, TRM34, TSC10A, UBC8, UPM1, USP, WEE1, WRKY69, XK-2
